Organism: Microbacterium bovistercoris. Proteins placed by automatic annotation (unreviewed entries).

Sub-pathway: sn-glycerol 3-phosphate from glycerol
Step 1 of 1: glycerol kinase (EC 2.7.1.30). Genes: glpK (DY023_12785, A0A371NRF5)
  glycerol + ATP = sn-glycerol 3-phosphate + ADP + H(+) [RHEA:21644]

Pathway: glycerol degradation via glycerol kinase pathway (polyol metabolism) in Microbacterium bovistercoris.
